Organism: Buttiauxella warmboldiae. Proteins placed by automatic annotation (unreviewed entries).

Member: ribonucleoside-diphosphate reductase (EC 1.17.4.1). Genes: EHN07_17605 (A0A3N5DVT6), nrdF (EHN07_05975, A0A3N5EAR8), nrdE (EHN07_05970, A0A3N5EED2)
  a 2'-deoxyribonucleoside 5'-diphosphate + [thioredoxin]-disulfide + H2O = a ribonucleoside 5'-diphosphate + [thioredoxin]-dithiol [RHEA:23252]
Other members. Genes: EHN07_17600 (A0A3N5E0M6)

Pathway: DNA replication (genetic information processing) in Buttiauxella warmboldiae.
